Organism: Shouchella lehensis G1. Proteins placed by automatic annotation (unreviewed entries).

Sub-pathway: 2-hydroxy-3-oxobutyl phosphate from D-ribulose 5-phosphate
Step 1 of 1: 3,4-dihydroxy-2-butanone-4-phosphate synthase (EC 4.1.99.12); GTP cyclohydrolase II (EC 3.5.4.25). Genes: ribBA (BleG1_2103, A0A060LTX8)
  D-ribulose 5-phosphate = (2S)-2-hydroxy-3-oxobutyl phosphate + formate + H(+) [RHEA:18457]
  GTP + 4 H2O = 2,5-diamino-6-hydroxy-4-(5-phosphoribosylamino)-pyrimidine + formate + 2 phosphate + 3 H(+) [RHEA:23704]

Sub-pathway: 5-amino-6-(D-ribitylamino)uracil from GTP
Step 2 of 4: diaminohydroxyphosphoribosylaminopyrimidine deaminase (EC 3.5.4.26); 5-amino-6-(5-phosphoribosylamino)uracil reductase (EC 1.1.1.193). Genes: BleG1_3868 (A0A060M313)
  2,5-diamino-6-hydroxy-4-(5-phosphoribosylamino)-pyrimidine + H2O + H(+) = 5-amino-6-(5-phospho-D-ribosylamino)uracil + NH4(+) [RHEA:21868]
  5-amino-6-(5-phospho-D-ribitylamino)uracil + NADP(+) = 5-amino-6-(5-phospho-D-ribosylamino)uracil + NADPH + H(+) [RHEA:17845]

Sub-pathway: riboflavin from 2-hydroxy-3-oxobutyl phosphate and 5-amino-6-(D-ribitylamino)uracil
Step 1 of 2: 6,7-dimethyl-8-ribityllumazine synthase (EC 2.5.1.78). Genes: ribH (BleG1_2102, A0A060LY26)
  (2S)-2-hydroxy-3-oxobutyl phosphate + 5-amino-6-(D-ribitylamino)uracil = 6,7-dimethyl-8-(1-D-ribityl)lumazine + phosphate + 2 H2O + H(+) [RHEA:26152]

Pathway: riboflavin biosynthesis (cofactor biosynthesis) in Shouchella lehensis G1.
